# complex cortical dysplasia with other brain malformations 14B

Organism: Mus musculus
Source: Rat Genome Database disease ontology annotations
Evidence codes: ISO sequence orthology

A complex cortical dysplasia with other brain malformations that is characterized by strikingly restricted polymicrogyria limited to the cortex surrounding the Sylvian fissure and that has material basis in homozygous deletion of one 15-bp tandem repeat in a regulatory region of exon 1m of the ADGRG1 gene on chromosome 16q21.

Genes annotated directly (6):
- Adgrg1 (adhesion G protein-coupled receptor G1): ISO from OMIM; ISO from ClinVar PMID:15044805
- Ccnd2 (cyclin D2): ISO from CTD PMID:29642246
- Ddx23 (DEAD box helicase 23): ISO from ClinVar PMID:25741868
- Nus1 (NUS1 dehydrodolichyl diphosphate synthase subunit): ISO from ClinVar PMID:25741868
- Scn3a (sodium channel, voltage-gated, type III, alpha): ISO from ClinVar PMID:25741868
- Tuba1a (tubulin, alpha 1A): ISO from ClinVar PMID:25741868

Further genes annotated to more specific terms (1):
Pi4ka

Identifier: DOID:0080924
Synonyms: bilateral perisylvian polymicrogyria; bilateral perisylvian polymicrogyria with autosomal recessive inheritance; BPP; BPPR; BPPX; CBPS
Parent terms: is a autosomal recessive disease; is a polymicrogyria; is a complex cortical dysplasia with other brain malformations; is a intellectual disability; is a syndrome; is a Multiple Abnormalities
Child terms with annotated genes: POLYMICROGYRIA, PERISYLVIAN, WITH CEREBELLAR HYPOPLASIA AND ARTHROGRYPOSIS (1)
